L-histidine biosynthesis in Armillaria ostoyae

Class: Amino-acid biosynthesis. Proteins placed by automatic annotation (unreviewed entries).

Sub-pathway: L-histidine from 5-phospho-alpha-D-ribose 1-diphosphate
Step 1 of 9: ATP phosphoribosyltransferase (EC 2.4.2.17). Genes: ARMOST_10461 (A0A284REG8), ARMOST_19702 (A0A284S5A6)
  1-(5-phospho-beta-D-ribosyl)-ATP + diphosphate = 5-phospho-alpha-D-ribose 1-diphosphate + ATP [RHEA:18473]
Step 3 of 9: phosphoribosyl-AMP cyclohydrolase (EC 3.5.4.19); phosphoribosyl-ATP diphosphatase (EC 3.6.1.31); histidinol dehydrogenase (EC 1.1.1.23). Genes: ARMOST_05211 (A0A284QZJ6)
  1-(5-phospho-beta-D-ribosyl)-5'-AMP + H2O = 1-(5-phospho-beta-D-ribosyl)-5-[(5-phospho-beta-D-ribosylamino)methylideneamino]imidazole-4-carboxamide [RHEA:20049]
  1-(5-phospho-beta-D-ribosyl)-ATP + H2O = 1-(5-phospho-beta-D-ribosyl)-5'-AMP + diphosphate + H(+) [RHEA:22828]
  L-histidinol + 2 NAD(+) + H2O = L-histidine + 2 NADH + 3 H(+) [RHEA:20641]
Step 4 of 9: 1-(5-phosphoribosyl)-5-[(5-phosphoribosylamino)methylideneamino]imidazole-4-carboxamide isomerase (EC 5.3.1.16). Genes: ARMOST_05318 (A0A284QZV1)
  1-(5-phospho-beta-D-ribosyl)-5-[(5-phospho-beta-D-ribosylamino)methylideneamino]imidazole-4-carboxamide = 5-[(5-phospho-1-deoxy-D-ribulos-1-ylimino)methylamino]-1-(5-phospho-beta-D-ribosyl)imidazole-4-carboxamide [RHEA:15469]
Step 5 of 9: imidazole glycerol-phosphate synthase (EC 4.3.2.10); glutaminase (EC 3.5.1.2). Genes: ARMOST_08823 (A0A284R9S7)
  5-[(5-phospho-1-deoxy-D-ribulos-1-ylimino)methylamino]-1-(5-phospho-beta-D-ribosyl)imidazole-4-carboxamide + L-glutamine = D-erythro-1-(imidazol-4-yl)glycerol 3-phosphate + 5-amino-1-(5-phospho-beta-D-ribosyl)imidazole-4-carboxamide + L-glutamate + H(+) [RHEA:24793]
  L-glutamine + H2O = L-glutamate + NH4(+) [RHEA:15889]
Step 6 of 9: imidazoleglycerol-phosphate dehydratase (EC 4.2.1.19). Genes: ARMOST_07983 (A0A284R7B1)
  D-erythro-1-(imidazol-4-yl)glycerol 3-phosphate = 3-(imidazol-4-yl)-2-oxopropyl phosphate + H2O [RHEA:11040]
Step 8 of 9: histidinol-phosphatase (EC 3.1.3.15). Genes: ARMOST_13429 (A0A284RMR5)
  L-histidinol phosphate + H2O = L-histidinol + phosphate [RHEA:14465]
